L-histidine biosynthesis in Flexivirga caeni

Class: Amino-acid biosynthesis. Proteins placed by automatic annotation (unreviewed entries).

Sub-pathway: L-histidine from 5-phospho-alpha-D-ribose 1-diphosphate
Step 1 of 9: ATP phosphoribosyltransferase (EC 2.4.2.17). Genes: hisG (EFY87_18335, A0A3M9LYV4)
  1-(5-phospho-beta-D-ribosyl)-ATP + diphosphate = 5-phospho-alpha-D-ribose 1-diphosphate + ATP [RHEA:18473]
Step 2 of 9: phosphoribosyl-ATP diphosphatase (EC 3.6.1.31). Genes: hisE (EFY87_18340, A0A3M9M0R6)
  1-(5-phospho-beta-D-ribosyl)-ATP + H2O = 1-(5-phospho-beta-D-ribosyl)-5'-AMP + diphosphate + H(+) [RHEA:22828]
Step 3 of 9: phosphoribosyl-AMP cyclohydrolase (EC 3.5.4.19); phosphoribosyl-ATP diphosphatase (EC 3.6.1.31). Genes: hisI (EFY87_18305, A0A3M9LXX5)
  1-(5-phospho-beta-D-ribosyl)-5'-AMP + H2O = 1-(5-phospho-beta-D-ribosyl)-5-[(5-phospho-beta-D-ribosylamino)methylideneamino]imidazole-4-carboxamide [RHEA:20049]
  1-(5-phospho-beta-D-ribosyl)-ATP + H2O = 1-(5-phospho-beta-D-ribosyl)-5'-AMP + diphosphate + H(+) [RHEA:22828]
Step 4 of 9: 1-(5-phosphoribosyl)-5-[(5-phosphoribosylamino)methylideneamino]imidazole-4-carboxamide isomerase (EC 5.3.1.16). Genes: priA (EFY87_19235, A0A3M9LYP6)
  1-(5-phospho-beta-D-ribosyl)-5-[(5-phospho-beta-D-ribosylamino)methylideneamino]imidazole-4-carboxamide = 5-[(5-phospho-1-deoxy-D-ribulos-1-ylimino)methylamino]-1-(5-phospho-beta-D-ribosyl)imidazole-4-carboxamide [RHEA:15469]
Step 5 of 9: imidazole glycerol-phosphate synthase (EC 4.3.2.10). Genes: hisF (EFY87_18320, A0A3M9LXZ3)
  5-[(5-phospho-1-deoxy-D-ribulos-1-ylimino)methylamino]-1-(5-phospho-beta-D-ribosyl)imidazole-4-carboxamide + L-glutamine = D-erythro-1-(imidazol-4-yl)glycerol 3-phosphate + 5-amino-1-(5-phospho-beta-D-ribosyl)imidazole-4-carboxamide + L-glutamate + H(+) [RHEA:24793]
Step 5 of 9: imidazole glycerol-phosphate synthase (EC 4.3.2.10); glutaminase (EC 3.5.1.2). Genes: hisH (EFY87_19240, A0A3M9LWR2)
  5-[(5-phospho-1-deoxy-D-ribulos-1-ylimino)methylamino]-1-(5-phospho-beta-D-ribosyl)imidazole-4-carboxamide + L-glutamine = D-erythro-1-(imidazol-4-yl)glycerol 3-phosphate + 5-amino-1-(5-phospho-beta-D-ribosyl)imidazole-4-carboxamide + L-glutamate + H(+) [RHEA:24793]
  L-glutamine + H2O = L-glutamate + NH4(+) [RHEA:15889]
Step 6 of 9: imidazoleglycerol-phosphate dehydratase (EC 4.2.1.19). Genes: hisB (EFY87_19250, A0A3M9LWP9)
  D-erythro-1-(imidazol-4-yl)glycerol 3-phosphate = 3-(imidazol-4-yl)-2-oxopropyl phosphate + H2O [RHEA:11040]
Step 7 of 9: histidinol-phosphate transaminase (EC 2.6.1.9). Genes: hisC (EFY87_19255, A0A3M9LXN9)
  L-histidinol phosphate + 2-oxoglutarate = 3-(imidazol-4-yl)-2-oxopropyl phosphate + L-glutamate [RHEA:23744]
Step 9 of 9: histidinol dehydrogenase (EC 1.1.1.23). Genes: hisD (EFY87_19260, A0A3M9LZG3)
  L-histidinol + 2 NAD(+) + H2O = L-histidine + 2 NADH + 3 H(+) [RHEA:20641]
